Adenosylcobalamin biosynthesis in Spelaeicoccus albus

Class: Cofactor biosynthesis. Proteins placed by automatic annotation (unreviewed entries).

Sub-pathway: adenosylcobalamin from cob(II)yrinate a,c-diamide
Step 2 of 7: corrinoid adenosyltransferase (EC 2.5.1.17). Genes: BJY26_000145 (A0A7Z0A7G3)
  2 cob(II)yrinate a,c diamide + reduced [electron-transfer flavoprotein] + 2 ATP = 2 adenosylcob(III)yrinate a,c-diamide + 2 triphosphate + oxidized [electron-transfer flavoprotein] + 3 H(+) [RHEA:11528]
  2 cob(II)alamin + reduced [electron-transfer flavoprotein] + 2 ATP = 2 adenosylcob(III)alamin + 2 triphosphate + oxidized [electron-transfer flavoprotein] + 3 H(+) [RHEA:28671]
